Pathway: Valine, leucine and isoleucine degradation - Pseudodesulfovibrio portus
KEGG pathway ppor00280
Organism: Pseudodesulfovibrio portus (Prokaryotes > Bacteria > Thermodesulfobacteriota > Pseudodesulfovibrio)
The steps and any description are KEGG's general ones. This genome's genes are matched to them by orthology.
Class: Metabolism > Amino acid metabolism

[Reactions]
  L-Leucine <=> 4-Methyl-2-oxopentanoate. L-Leucine + 2-Oxoglutarate <=> 4-Methyl-2-oxopentanoate + L-Glutamate (R01090, EC 2.6.1.42). Catalysed by branched-chain amino acid aminotransferase: ilvE (JCM14722_03320), JCM14722_04650.
  Enzyme N6-(dihydrolipoyl)lysine => Enzyme N6-(lipoyl)lysine. Enzyme N6-(dihydrolipoyl)lysine + NAD+ <=> Enzyme N6-(lipoyl)lysine + NADH + H+ (R07618, EC 1.8.1.4). Catalysed by dihydrolipoyl dehydrogenase: lpdA (JCM14722_29270).
  L-Valine <=> 3-Methyl-2-oxobutanoic acid. L-Valine + 2-Oxoglutarate <=> 3-Methyl-2-oxobutanoic acid + L-Glutamate (R01214, EC 2.6.1.42). Catalysed by branched-chain amino acid aminotransferase: ilvE, JCM14722_04650.
  L-Isoleucine <=> (S)-3-Methyl-2-oxopentanoic acid. L-Isoleucine + 2-Oxoglutarate <=> (S)-3-Methyl-2-oxopentanoic acid + L-Glutamate (R02199, EC 2.6.1.42). Catalysed by branched-chain amino acid aminotransferase: ilvE, JCM14722_04650.
